A KEGG organism pathway
Organism: Fulvivirga lutea (Prokaryotes > Bacteria > Bacteroidota > Fulvivirga)
The steps and any description are KEGG's general ones. This genome's genes are matched to them by orthology.

Reaction sequence 1
1) D-Fructose 6-phosphate <=> D-Mannose 6-phosphate. D-Mannose 6-phosphate <=> D-Fructose 6-phosphate (R00772, EC 5.3.1.8). Catalysed by mannose-6-phosphate isomerase: JR347_01930.
2) D-Mannose 6-phosphate <=> D-Mannose 1-phosphate (R01818, EC 5.4.2.8). Catalysed by phosphomannomutase: glmM (JR347_04610).
3) D-Mannose 1-phosphate <=> GDP-mannose. GTP + D-Mannose 1-phosphate <=> Diphosphate + GDP-mannose (R00885, EC 2.7.7.13). Catalysed by mannose-1-phosphate guanylyltransferase: JR347_05310.

Reaction sequence 2 (genes listed for only part of it)
1) D-Fructose 6-phosphate => D-Glucosamine 6-phosphate. L-Glutamine + D-Fructose 6-phosphate <=> L-Glutamate + D-Glucosamine 6-phosphate (R00768, EC 2.6.1.16). Catalysed by glutamine---fructose-6-phosphate transaminase (isomerizing): glmS (JR347_05875).
2) D-Glucosamine 6-phosphate <=> alpha-D-Glucosamine 1-phosphate. Reaction R02060. No gene is listed for this step.
3) alpha-D-Glucosamine 1-phosphate => N-Acetyl-alpha-D-glucosamine 1-phosphate. Reaction R05332. No gene is listed for this step.
4) N-Acetyl-alpha-D-glucosamine 1-phosphate => UDP-N-acetyl-alpha-D-glucosamine. Reaction R00416. No gene is listed for this step.
5) UDP-N-acetyl-alpha-D-glucosamine => UDP-N-acetyl-3-(1-carboxyvinyl)-D-glucosamine. Phosphoenolpyruvate + UDP-N-acetyl-alpha-D-glucosamine <=> UDP-N-acetyl-3-(1-carboxyvinyl)-D-glucosamine + Orthophosphate (R00660, EC 2.5.1.7). Catalysed by UDP-N-acetylglucosamine 1-carboxyvinyltransferase: murA (JR347_15600).
6) UDP-N-acetyl-3-(1-carboxyvinyl)-D-glucosamine => UDP-N-acetylmuramate. UDP-N-acetylmuramate + NAD+ <=> UDP-N-acetyl-3-(1-carboxyvinyl)-D-glucosamine + NADH + H+ (R03191, EC 1.3.1.98). Catalysed by UDP-N-acetylmuramate dehydrogenase: murB (JR347_14960). Alternatively: UDP-N-acetylmuramate + NADP+ <=> UDP-N-acetyl-3-(1-carboxyvinyl)-D-glucosamine + NADPH + H+ (R03192, EC 1.3.1.98). Catalysed by UDP-N-acetylmuramate dehydrogenase: murB.

Reaction sequence 3 (genes listed for only part of it)
1) alpha-D-Glucose => alpha-D-Glucose 6-phosphate. ATP + alpha-D-Glucose <=> ADP + alpha-D-Glucose 6-phosphate (R01786, EC 2.7.1.2). Catalysed by glucokinase: JR347_11545. Alternatively: Polyphosphate + alpha-D-Glucose <=> Polyphosphate + alpha-D-Glucose 6-phosphate (R02189, EC 2.7.1.63). Catalysed by polyphosphate glucokinase: JR347_15955.
2) alpha-D-Glucose 6-phosphate <=> D-Glucose 1-phosphate. D-Glucose 1-phosphate <=> alpha-D-Glucose 6-phosphate (R00959, EC 5.4.2.2). Catalysed by phosphoglucomutase: JR347_14415.
3) D-Glucose 1-phosphate <=> UDP-glucose. Reaction R00289. No gene is listed for this step.

Further reactions
1,6-Anhydro-N-acetyl-beta-muramate => N-Acetylmuramic acid 6-phosphate. ATP + 1,6-Anhydro-N-acetyl-beta-muramate + H2O <=> ADP + N-Acetylmuramic acid 6-phosphate (R12755, EC 2.7.1.170). Catalysed by anhydro-N-acetylmuramic acid kinase: JR347_06595.
UDP-glucose => UDP-glucuronate. UDP-glucose + H2O + 2 NAD+ <=> UDP-glucuronate + 2 NADH + 2 H+ (R00286, EC 1.1.1.22). Catalysed by UDPglucose 6-dehydrogenase: JR347_02385.
UDP-glucose <=> UDP-alpha-D-galactose (R00291, EC 5.1.3.2). Catalysed by UDP-glucose 4-epimerase: galE (JR347_04890), JR347_11410.
UDP-N-acetyl-alpha-D-glucosamine <=> UDP-N-acetyl-D-galactosamine (R00418, EC 5.1.3.7). Catalysed by UDP-N-acetylglucosamine/UDP-N-acetyl-alpha-D-glucosaminouronate 4-epimerase: JR347_04900.
UDP-N-acetyl-alpha-D-glucosamine <=> UDP-N-acetyl-D-mannosamine (R00420, EC 5.1.3.14). Catalysed by UDP-N-acetylglucosamine 2-epimerase (non-hydrolysing): wecB (JR347_14525).
Chitobiose => N-Acetyl-D-glucosamine. Chitobiose + H2O <=> 2 N-Acetyl-D-glucosamine (R00022, EC 3.2.1.52). Catalysed by beta-N-acetylhexosaminidase: JR347_02660.
N-Acetylmuramic acid 6-phosphate <=> N-Acetyl-D-glucosamine 6-phosphate. (R)-Lactate + N-Acetyl-D-glucosamine 6-phosphate <=> N-Acetylmuramic acid 6-phosphate + H2O (R08555, EC 4.2.1.126). Catalysed by N-acetylmuramic acid 6-phosphate etherase: murQ (JR347_06010).
alpha-D-Glucose 6-phosphate <=> beta-D-Fructose 6-phosphate (R02740, EC 5.3.1.9). Catalysed by glucose-6-phosphate isomerase: pgi (JR347_13435).
alpha-D-Glucose 6-phosphate <=> D-Fructose 6-phosphate (R13199, EC 5.3.1.9). Catalysed by glucose-6-phosphate isomerase: pgi.
D-Glucose 1-phosphate => dTDP-glucose. dTTP + D-Glucose 1-phosphate <=> Diphosphate + dTDP-glucose (R02328, EC 2.7.7.24). Catalysed by glucose-1-phosphate thymidylyltransferase: rfbA (JR347_04885), JR347_18215.

This pathway is Amino sugar and nucleotide sugar metabolism - Fulvivirga lutea.
KEGG pathway fuv00520
Class: Metabolism > Glycan biosynthesis and metabolism

Modules complete in this genome
GDP-Man biosynthesis, Fru-6P => GDP-Man (M01000)
